16bestgem Pylaiella littoralis: taurine biosynthesis I
Organism: Pylaiella littoralis
3 reactions and 2 genes.

- dioxygen + L-cysteine → H+ + 3-sulfino-L-alanine in the cytosol. L-Cysteine:oxygen oxidoreductase, encoded by (P_littoralis_Contig30_128_1) or (P_littoralis_Contig183_81_6).
- 3-sulfino-L-alanine + H2O + NAD+ → L-cysteate + NADH + H+ in the cytosol. rxn01758, no gene assigned.
- hypotaurine + H2O + NAD+ → taurine + NADH + H+ in the cytosol. hypotaurine:NAD+ oxidoreductase, no gene assigned.